C.cajan_14151 targets
Cajanus cajan, PlantRegMap

Method: promoter scan with the factor's binding motif, no further support

Genes with the motif in their promoter (497):
C.cajan_05279 C.cajan_21597 C.cajan_41255 C.cajan_31433 C.cajan_25567 C.cajan_08783 C.cajan_46155 C.cajan_37658 C.cajan_34426 C.cajan_07411 C.cajan_26919 C.cajan_08793 C.cajan_35123 C.cajan_00013 C.cajan_47264 C.cajan_40680 C.cajan_39659 C.cajan_05877 C.cajan_39939 C.cajan_42815 C.cajan_36053 C.cajan_00106 C.cajan_43603 C.cajan_48222 C.cajan_30510
C.cajan_45251 C.cajan_03744 C.cajan_36502 C.cajan_35002 C.cajan_24214 C.cajan_02420 C.cajan_44885 C.cajan_37872 C.cajan_44567 C.cajan_35134 C.cajan_36468 C.cajan_25498 C.cajan_05817 C.cajan_21296 C.cajan_28740 C.cajan_32962 C.cajan_01145 C.cajan_17618 C.cajan_31928 C.cajan_32894 C.cajan_24014 C.cajan_44887 C.cajan_32902 C.cajan_08150 C.cajan_46250
C.cajan_43462 C.cajan_21717 C.cajan_37060 C.cajan_01086 C.cajan_26048 C.cajan_32872 C.cajan_17711 C.cajan_23445 C.cajan_44713 C.cajan_31292 C.cajan_44424 C.cajan_41355 C.cajan_38167 C.cajan_02758 C.cajan_04153 C.cajan_45318 C.cajan_22655 C.cajan_30112 C.cajan_41530 C.cajan_11994 C.cajan_16696 C.cajan_14425 C.cajan_43937 C.cajan_34608 C.cajan_34826
C.cajan_23631 C.cajan_47345 C.cajan_11522 C.cajan_27246 C.cajan_31254 C.cajan_04991 C.cajan_10326 C.cajan_24841 C.cajan_41307 C.cajan_14796 C.cajan_37593 C.cajan_36876 C.cajan_02481 C.cajan_04387 C.cajan_07122 C.cajan_02311 C.cajan_46828 C.cajan_41186 C.cajan_43721 C.cajan_31389 C.cajan_17940 C.cajan_26621 C.cajan_29984 C.cajan_31713 C.cajan_28533
C.cajan_12099 C.cajan_22555 C.cajan_12758 C.cajan_37592 C.cajan_31283 C.cajan_02523 C.cajan_04430 C.cajan_31555 C.cajan_27613 C.cajan_06648 C.cajan_06481 C.cajan_37014 C.cajan_27722 C.cajan_27481 C.cajan_03125 C.cajan_19304 C.cajan_15028 C.cajan_17506 C.cajan_15483 C.cajan_46234 C.cajan_35557 C.cajan_17048 C.cajan_24974 C.cajan_07719 C.cajan_36489
C.cajan_17297 C.cajan_19094 C.cajan_19992 C.cajan_13324 C.cajan_03368 C.cajan_17283 C.cajan_07939 C.cajan_03491 C.cajan_10505 C.cajan_24638 C.cajan_03858 C.cajan_38851 C.cajan_45399 C.cajan_18540 C.cajan_42193 C.cajan_15451 C.cajan_00255 C.cajan_08824 C.cajan_21243 C.cajan_00347 C.cajan_09656 C.cajan_20005 C.cajan_39557 C.cajan_20205 C.cajan_16905
C.cajan_45896 C.cajan_00339 C.cajan_27044 C.cajan_15850 C.cajan_43421 C.cajan_11605 C.cajan_03482 C.cajan_37590 C.cajan_23860 C.cajan_12333 C.cajan_30272 C.cajan_20551 C.cajan_46175 C.cajan_42646 C.cajan_00589 C.cajan_34733 C.cajan_41563 C.cajan_26815 C.cajan_16868 C.cajan_25281 C.cajan_12129 C.cajan_07397 C.cajan_17148 C.cajan_04889 C.cajan_09390
C.cajan_19906 C.cajan_23499 C.cajan_06051 C.cajan_30952 C.cajan_08220 C.cajan_06046 C.cajan_14008 C.cajan_09289 C.cajan_06864 C.cajan_10678 C.cajan_12143 C.cajan_28676 C.cajan_37510 C.cajan_27956 C.cajan_48479 C.cajan_19978 C.cajan_21174 C.cajan_16892 C.cajan_22796 C.cajan_15925 C.cajan_26492 C.cajan_15950 C.cajan_36134 C.cajan_42123 C.cajan_04803
C.cajan_06861 C.cajan_35631 C.cajan_42437 C.cajan_18423 C.cajan_27332 C.cajan_12172 C.cajan_14178 C.cajan_10202 C.cajan_40110 C.cajan_25728 C.cajan_02182 C.cajan_29952 C.cajan_14488 C.cajan_05832 C.cajan_07817 C.cajan_46610 C.cajan_42187 C.cajan_31639 C.cajan_16149 C.cajan_45798 C.cajan_12025 C.cajan_40123 C.cajan_05677 C.cajan_45725 C.cajan_00338
C.cajan_18281 C.cajan_33897 C.cajan_25559 C.cajan_34759 C.cajan_30118 C.cajan_27454 C.cajan_02364 C.cajan_26127 C.cajan_35001 C.cajan_38335 C.cajan_45726 C.cajan_18925 C.cajan_05847 C.cajan_41787 C.cajan_07381 C.cajan_12938 C.cajan_34414 C.cajan_46701 C.cajan_41858 C.cajan_33681 C.cajan_32951 C.cajan_05235 C.cajan_01782 C.cajan_05387 C.cajan_47159
C.cajan_06120 C.cajan_20012 C.cajan_36228 C.cajan_40388 C.cajan_37419 C.cajan_38367 C.cajan_32470 C.cajan_21336 C.cajan_37431 C.cajan_09712 C.cajan_41326 C.cajan_06675 C.cajan_47134 C.cajan_18442 C.cajan_25140 C.cajan_32025 C.cajan_39250 C.cajan_46441 C.cajan_26970 C.cajan_10295 C.cajan_01200 C.cajan_17560 C.cajan_27703 C.cajan_07052 C.cajan_15973
C.cajan_15682 C.cajan_26540 C.cajan_48552 C.cajan_08995 C.cajan_24577 C.cajan_46616 C.cajan_33678 C.cajan_47183 C.cajan_17638 C.cajan_10334 C.cajan_24814 C.cajan_22650 C.cajan_17901 C.cajan_24521 C.cajan_29252 C.cajan_20312 C.cajan_13232 C.cajan_46416 C.cajan_37309 C.cajan_23476 C.cajan_34905 C.cajan_12994 C.cajan_28629 C.cajan_02574 C.cajan_07600
C.cajan_39117 C.cajan_14787 C.cajan_38926 C.cajan_06137 C.cajan_11129 C.cajan_16029 C.cajan_35131 C.cajan_42433 C.cajan_38795 C.cajan_17578 C.cajan_23894 C.cajan_28637 C.cajan_29786 C.cajan_19021 C.cajan_37733 C.cajan_22320 C.cajan_39755 C.cajan_24584 C.cajan_23378 C.cajan_26383 C.cajan_05234 C.cajan_05683 C.cajan_20326 C.cajan_02368 C.cajan_13455
C.cajan_45867 C.cajan_22889 C.cajan_25343 C.cajan_25900 C.cajan_34153 C.cajan_20539 C.cajan_31373 C.cajan_01808 C.cajan_29110 C.cajan_24859 C.cajan_27913 C.cajan_27464 C.cajan_00345 C.cajan_26493 C.cajan_03366 C.cajan_47414 C.cajan_11900 C.cajan_37273 C.cajan_34742 C.cajan_02066 C.cajan_32845 C.cajan_10814 C.cajan_45336 C.cajan_44762 C.cajan_13945
C.cajan_20058 C.cajan_21505 C.cajan_28347 C.cajan_23609 C.cajan_34161 C.cajan_26920 C.cajan_13242 C.cajan_22022 C.cajan_01840 C.cajan_16914 C.cajan_29929 C.cajan_25655 C.cajan_09097 C.cajan_44696 C.cajan_28240 C.cajan_32830 C.cajan_10918 C.cajan_13337 C.cajan_36817 C.cajan_39126 C.cajan_29606 C.cajan_37545 C.cajan_36196 C.cajan_25905 C.cajan_37982
C.cajan_38590 C.cajan_17248 C.cajan_36756 C.cajan_27270 C.cajan_08274 C.cajan_00764 C.cajan_22317 C.cajan_19211 C.cajan_24467 C.cajan_34670 C.cajan_39121 C.cajan_14766 C.cajan_16834 C.cajan_05956 C.cajan_06186 C.cajan_38975 C.cajan_34894 C.cajan_34039 C.cajan_13412 C.cajan_07625 C.cajan_23604 C.cajan_15482 C.cajan_06676 C.cajan_18215 C.cajan_26936
C.cajan_28464 C.cajan_01531 C.cajan_17492 C.cajan_46737 C.cajan_44770 C.cajan_07049 C.cajan_44829 C.cajan_46615 C.cajan_07639 C.cajan_36107 C.cajan_48612 C.cajan_18861 C.cajan_22181 C.cajan_27632 C.cajan_45334 C.cajan_41382 C.cajan_23498 C.cajan_24072 C.cajan_48562 C.cajan_12178 C.cajan_21786 C.cajan_10067 C.cajan_18422 C.cajan_02548 C.cajan_07162
C.cajan_35228 C.cajan_41888 C.cajan_24289 C.cajan_07152 C.cajan_37978 C.cajan_16658 C.cajan_15436 C.cajan_31273 C.cajan_40314 C.cajan_06513 C.cajan_37249 C.cajan_29030 C.cajan_13848 C.cajan_30120 C.cajan_08051 C.cajan_35435 C.cajan_12166 C.cajan_38406 C.cajan_11950 C.cajan_21292 C.cajan_39392 C.cajan_21483 C.cajan_37730 C.cajan_37278 C.cajan_23434
C.cajan_34949 C.cajan_11063 C.cajan_01530 C.cajan_30401 C.cajan_06211 C.cajan_13745 C.cajan_20318 C.cajan_24935 C.cajan_02640 C.cajan_40232 C.cajan_23310 C.cajan_48305 C.cajan_38401 C.cajan_17475 C.cajan_38752 C.cajan_16252 C.cajan_29628 C.cajan_45351 C.cajan_46076 C.cajan_35209 C.cajan_44482 C.cajan_21096 C.cajan_02030 C.cajan_07703 C.cajan_39004
C.cajan_25860 C.cajan_42314 C.cajan_41707 C.cajan_47397 C.cajan_29101 C.cajan_14974 C.cajan_16828 C.cajan_04383 C.cajan_16830 C.cajan_04515 C.cajan_33177 C.cajan_35712 C.cajan_03026 C.cajan_11383 C.cajan_39246 C.cajan_25832 C.cajan_14744 C.cajan_43118 C.cajan_09987 C.cajan_25632 C.cajan_41662 C.cajan_17878
